Gluconeogenesis in Vespertiliibacter pulmonis

Class: Carbohydrate biosynthesis. Proteins placed by automatic annotation (unreviewed entries).

Member: glucose-6-phosphate isomerase (EC 5.3.1.9). Genes: pgi (EDC46_0800, A0A3N4VTN4)
  alpha-D-glucose 6-phosphate = beta-D-fructose 6-phosphate [RHEA:11816]
Member: triose-phosphate isomerase (EC 5.3.1.1). Genes: tpiA (EDC46_1502, A0A3N4VIE8)
  D-glyceraldehyde 3-phosphate = dihydroxyacetone phosphate [RHEA:18585]
Member: phosphoenolpyruvate carboxykinase (ATP) (EC 4.1.1.49). Genes: pckA (EDC46_0318, A0A3N4WJ42)
  oxaloacetate + ATP = phosphoenolpyruvate + ADP + CO2 [RHEA:18617]
